C1RL: predicted functional interactions
Reactome functional interaction network. Organism: Homo sapiens.

C1RL has a predicted functional interaction (classifier score) with C1R (0.96).